luteolin biosynthesis

Organism: Kalanchoe fedtschenkoi
Source: KfedtschenkoiCyc enzyme list, placed on PMN pathways by enzyme name (computationally predicted pathway/genome database)

Identifier: PWY-5060
Pathway class: Flavone Biosynthesis
Linked pathways: (2S)-naringenin -> flavonoid biosynthesis
Evidence in the reference record: experimental
References: PMID 10652133, 3738520, 11130659, 11516175, 16137727, 2221917, 12782296, 11773526

Summary (from the reference record of this pathway):
General background: Flavones such as apigenin and luteolin represent one of the most abundant and important subclasses of the 9000 flavonoids described so far [PMID 10652133]. Flavones belong to the most widespread compounds in plants and have been found in all major land-plant lineages. The biosynthesis of flavones has been studied intensively because of their contribution to unique physiological and developmental processes in plants. Luteolin has a defined role as a signalling molecule involved in the induction and expression of nodulation genes [PMID 3738520]. Flavones in general have been demonstrated to be significantly involved in the evolvement of the preferred attractant for bee pollinators, i.e. blue flower colours which are restricted to the higher developed angiosperm plant families [PMID 11130659]. In addition, flavones possess antioxidative activity [PMID 11516175] frequently employed in the prevention of cancer and coronary heart disease [PMID 16137727]. About the pathway: The oxidation of flavanones to flavones is catalyzed by flavone synthases introducing a double bound between the C atoms 2 and 3 of the C-ring. Interestingly, the biosynthesis of flavone is carried out by two completely different flavone synthases, i.e. flavone synthase I (EC 1.14.11.22) and flavone synthase II. While flavone synthase II (FNS II), a membrane bound cytochrome P450 dependent monooxygenase is found in many plant families the soluble dioxygenase flavone synthase I (FNS I) has only been isolated from members of the Apiacea family to date [PMID 2221917]. FNS I belongs to the family of 2-oxoglutarate-dependent dioxygenases which are involved in many different metabolic processes of plants, bacteria, fungi and animals [PMID 11516175]. Among the five 2-oxoglutarate-dependent enzymes involved in flavonoid biosynthesis (compare flavonol biosynthesis) FNS I is considered highly pathway specific because of its distinct substrate specificity [PMID 12782296]. The flavone synthases I and II catalyze the 2,3-desaturation of the flavanone in one step, i.e. the formation of apigenin from naringnin and luteollin from eriodictyol, respectively (this pathway). Although it had been suggested that FSN I may catalyze a sequential C3 hydroxylation and dehydration a vicinal desaturation without the release of a free intermediate was experimentally verified [PMID 12782296]. The formation of the dihydroxylated B-ring compound luteolin requires an additional hydroxylation step carried out by the cytochrome P450 dependent monooxygenase flavonoid 3'(β)-hydroxylase [PMID 11773526]. The two possible routes leading to luteolin (via eridictyol or apigenin) are displayed in this pathway.

Reaction steps:
1. (2S)-naringenin + 2-oxoglutarate + dioxygen => apigenin + succinate + CO2 + H2O + H+ (EC 1.14.11.22; RXN-7686)
   no enzyme is linked to this step in the database
2. (2S)-naringenin + dioxygen + NADPH => apigenin + NADP+ + 2 H2O (EC 1.14.13; RXN-7650)
   enzyme: apigenin synthase, encoded by Kaladp0005s0038, Kaladp0005s0039, Kaladp0058s0647
3. apigenin + a reduced [NADPH-hemoprotein reductase] + dioxygen => luteolin + an oxidized [NADPH-hemoprotein reductase] + H2O (EC 1.14.14.82; RXN66-587)
   no enzyme is linked to this step in the database
   follows step 1
4. (2S)-naringenin + dioxygen + NADPH => (2S)-eriodictyol + NADP+ + H2O (EC 1.14.14.82; RXN-7652)
   enzyme: flavonoid 3'-monooxygenase, encoded by Kaladp0096s0002, Kaladp0096s0003, Kaladp0008s0514, Kaladp0008s0515, Kaladp0011s0634, Kaladp0007s0004, Kaladp0019s0091, Kaladp0040s0469, Kaladp0651s0007, Kaladp0066s0105, Kaladp0062s0104, Kaladp0058s0143, Kaladp0058s0144
5. (2S)-eriodictyol + 2-oxoglutarate + dioxygen => luteolin + succinate + CO2 + H2O (EC 1.14.11.22; RXN-7687)
   no enzyme is linked to this step in the database
6. H+ + (2S)-eriodictyol + NADPH + dioxygen => luteolin + NADP+ + 2 H2O (EC 1.14.13; RXN-7653)
   no enzyme is linked to this step in the database
   follows step 4

Genes (16): Kaladp0005s0038, Kaladp0005s0039, Kaladp0058s0647, Kaladp0096s0002, Kaladp0096s0003, Kaladp0008s0514, Kaladp0008s0515, Kaladp0011s0634, Kaladp0007s0004, Kaladp0019s0091, Kaladp0040s0469, Kaladp0651s0007, Kaladp0066s0105, Kaladp0062s0104, Kaladp0058s0143, Kaladp0058s0144
